One subsystem of AGORA2 Campylobacter curvus DSM 6644, a genome-scale metabolic model of Campylobacter curvus DSM 6644, version 2.01: 12 reactions and 14 genes.

reaction | equation | compartment | EC | gene rule | PMID
ADP:alpha-D-aldose-1-phosphate adenylyltransferase | ADP + beta-L-Aldose 1-phosphate <-> ADP-aldose + phosphate | cytosol | - | CCVT_RS06740 | -
Amide hydrolase | Amide + H2O <-> R total + Ammonium | cytosol | - | C514_RS0103790 | -
cyclic 2,3-diphosphoglycerate synthase | 2,3-bisphosphonato-D-glycerate(5-) + ATP + H+ <-> ADP + Cyclic 2,3-bisphospho-D-glycerate + phosphate | cytosol | - | C514_RS0102330 | -
D-Glyceraldehyde 3-phosphate phosphatase | L-arginine + Glyceraldehyde 3-phosphate <-> H+ + L-N2-(2-Carboxyethyl)arginine + phosphate | cytosol | - | C514_RS0102725 or murA | -
Carboxylic Acid Dissociation | CO2 + H2O <-> H+ + Bicarbonate | cytosol | 4.2.1.1 | C514_RS0107680 or CCVT_RS09195 | -
Peptidylproline Cis-Trans-Isomerase | Peptidylproline-(Omega=0) <-> Peptidylproline-(Omega=180) | cytosol | 5.2.1.8 | CCVT_RS05645 | -
Aminoacyl-tRNA Aminoacylhydrolase | N-Substituted-Aminoacyl-tRNA + H2O -> N-Substituted-Amino-Acid + tRNA | cytosol | 3.1.1.29 | C514_RS0100485 | -
alcohol:NAD+ oxidoreductase | 2-Hydroxymethylnaphthalene + NAD+ <-> 2-Naphthaldehyde + H+ + NADH | cytosol | - | CCVT_RS05940 or CCVT_RS08300 or C514_RS0103895 | -
alcohol:NAD+ oxidoreductase | 1-Hydroxymethylnaphthalene + NAD+ <-> 1-Naphthaldehyde + H+ + NADH | cytosol | - | C514_RS0103895 or CCVT_RS08300 or CCVT_RS05940 | -
primary_alcohol:NAD+ oxidoreductase | Primary alcohol + NAD+ <-> Aldehyde + H+ + NADH | cytosol | - | CCVT_RS08300 or C514_RS0103895 or CCVT_RS05940 | -
Peroxidase (Multiple Substrates) | Hydrogen peroxide + methanol -> formaldehyde + 2 H2O | cytosol | 1.11.1.21, 1.11.1.6, 1.11.1.7 | CCVT_RS04485 or CCVT_RS07700 | -
Secondary_alcohol:NAD+ oxidoreductase | Secondary alcohol + NAD+ <-> H+ + Ketone + NADH | cytosol | - | CCVT_RS05940 or C514_RS0103895 or CCVT_RS08300 | -

Subsystem: Miscellaneous